EMBL GEMs Mycobacterium iranicum DSM 45541: Pyrimidine metabolism
Organism: Mycobacterium iranicum DSM 45541
3 reactions and 2 genes.
The model file names no subsystems; reactions are grouped by the subsystem or pathway that their identifiers have in BiGG, VMH, KEGG or MetaCyc, so a group may be only a fragment of its pathway.

1. DCTP deaminase, EC 3.5.4.13
   CTP + H+ + H2O -> Ammonium + UTP  (cytosol)
   Genes: dcd [WP_024445626_1]

2. ITP:cytidine 5'-phosphotransferase, EC 2.7.1.48
   Cytidine + ITP -> CMP + H+ + IDP  (cytosol)
   Genes: WP_085174750.1

3. Uridine kinase (ITP:Uridine), EC 2.7.1.48
   ITP + Uridine -> H+ + IDP + UMP  (cytosol)
   Genes: WP_085174750.1